Tyrosine metabolism - Xiphophorus hellerii (green swordtail)
KEGG pathway xhe00350
Organism: Xiphophorus hellerii (green swordtail) (Eukaryotes > Animals > Fishes > other Teleostei)
Projected from a reference pathway through KEGG orthologs, so not all of it need apply to this organism.
Class: Metabolism > Amino acid metabolism

Tyrosine degradation, tyrosine => homogentisate (module M00044, complete in this genome)
1. L-Tyrosine => 3-(4-Hydroxyphenyl)pyruvate. L-Tyrosine + 2-Oxoglutarate <=> 3-(4-Hydroxyphenyl)pyruvate + L-Glutamate (R00734, EC 2.6.1.1, 2.6.1.5). Catalysed by tyrosine aminotransferase: tat (116730356); aspartate aminotransferase, cytoplasmic: got1 (116713456), 116720250; aspartate aminotransferase, mitochondrial: got2b (116718618). Alternatively: L-Tyrosine + H2O + Oxygen <=> 3-(4-Hydroxyphenyl)pyruvate + Ammonia + Hydrogen peroxide (R00729, EC 1.4.3.2). Catalysed by L-amino-acid oxidase: il4i1 (116708192), 116732114, 116732163, 116732189.
2. 3-(4-Hydroxyphenyl)pyruvate => Homogentisate. 3-(4-Hydroxyphenyl)pyruvate + Oxygen <=> Homogentisate + CO2 (R02521, EC 1.13.11.27). Catalysed by 4-hydroxyphenylpyruvate dioxygenase: hpda (116727912), 116729667.
3. Homogentisate => 4-Maleylacetoacetate. Homogentisate + Oxygen <=> 4-Maleylacetoacetate (R02519, EC 1.13.11.5). Catalysed by homogentisate 1,2-dioxygenase: hgd (116711719).
4. 4-Maleylacetoacetate <=> 4-Fumarylacetoacetate (R03181, EC 5.2.1.2). Catalysed by maleylacetoacetate isomerase: gstz1 (116709569).
5. 4-Fumarylacetoacetate => Acetoacetate + Fumarate. Acetoacetate + Fumarate <=> 4-Fumarylacetoacetate + H2O (R01364, EC 3.7.1.2). Catalysed by fumarylacetoacetase: fah (116718951).

Catecholamine biosynthesis, tyrosine => dopamine => noradrenaline => adrenaline (module M00042, complete in this genome)
1. L-Tyrosine => 3,4-Dihydroxy-L-phenylalanine. L-Tyrosine + Oxygen <=> 3,4-Dihydroxy-L-phenylalanine + H2O (R00731, EC 1.14.18.1). Catalysed by tyrosinase: tyr (116708061), 116728342. Alternatively: Tetrahydrobiopterin + L-Tyrosine + Oxygen <=> 3,4-Dihydroxy-L-phenylalanine + Dihydrobiopterin + H2O (R01815, EC 1.14.16.2). Catalysed by tyrosine 3-monooxygenase: th (116729483), th2 (116737013).
2. 3,4-Dihydroxy-L-phenylalanine => Dopamine. 3,4-Dihydroxy-L-phenylalanine <=> Dopamine + CO2 (R02080, EC 4.1.1.28). Catalysed by aromatic-L-amino-acid/L-tryptophan decarboxylase: ddc (116717882).
3. Dopamine => L-Noradrenaline. Dopamine + 2 Ascorbate + Oxygen <=> L-Noradrenaline + 2 Monodehydroascorbate + H2O (R02535, EC 1.14.17.1). Catalysed by dopamine beta-monooxygenase: dbh (116724091).
4. L-Noradrenaline => L-Adrenaline. S-Adenosyl-L-methionine + L-Noradrenaline <=> S-Adenosyl-L-homocysteine + L-Adrenaline (R02533, EC 2.1.1.28). Catalysed by phenylethanolamine N-methyltransferase: pnmt (116726809).

Thyroid hormone biosynthesis, tyrosine => triiodothyronine/thyroxine (module M00043, complete in this genome)
1. L-Tyrosine => 3-Iodo-L-tyrosine. Hydroiodic acid + 3-Iodo-L-tyrosine <=> Iodine + L-Tyrosine (R03539, EC 1.11.1.8). Catalysed by thyroid peroxidase: 116709035, 116709593, epx (116732146).
2. 3-Iodo-L-tyrosine => 3,5-Diiodo-L-tyrosine. Hydroiodic acid + 3,5-Diiodo-L-tyrosine <=> 3-Iodo-L-tyrosine + Iodine (R03973, EC 1.11.1.8). Catalysed by thyroid peroxidase: 116709035, 116709593, epx.
3. 3,5-Diiodo-L-tyrosine => Triiodothyronine. 3-Iodo-L-tyrosine + 3,5-Diiodo-L-tyrosine + Hydrogen peroxide <=> Triiodothyronine + Dehydroalanine + 2 H2O (R03953, EC 1.11.1.8). Catalysed by thyroid peroxidase: 116709035, 116709593, epx.
4. From the product of step 2: 3,5-Diiodo-L-tyrosine => Thyroxine. 2 3,5-Diiodo-L-tyrosine + Hydrogen peroxide <=> Thyroxine + Dehydroalanine + 2 H2O (R03208, EC 1.11.1.8). Catalysed by thyroid peroxidase: 116709035, 116709593, epx.

Further reactions
* 3,4-Dihydroxyphenylacetaldehyde => 3,4-Dihydroxyphenylacetate. 3,4-Dihydroxyphenylacetaldehyde + NAD+ + H2O <=> 3,4-Dihydroxyphenylacetate + NADH + H+ (R03300, EC 1.2.1.5). Catalysed by aldehyde dehydrogenase (NAD(P)+): aldh3b4 (116730232), aldh3b1 (116735679).
* 3,4-Dihydroxyphenylacetate => Homovanillate. S-Adenosyl-L-methionine + 3,4-Dihydroxyphenylacetate <=> S-Adenosyl-L-homocysteine + Homovanillate (R03304, EC 2.1.1.6). Catalysed by catechol O-methyltransferase: tomt (116707770), comtb (116710098).
* 3,4-Dihydroxyphenylacetaldehyde => 3,4-Dihydroxyphenylacetate. 3,4-Dihydroxyphenylacetaldehyde + NADP+ + H2O <=> 3,4-Dihydroxyphenylacetate + NADPH + H+ (R03302, EC 1.2.1.5). Catalysed by aldehyde dehydrogenase (NAD(P)+): aldh3b4, aldh3b1.
* L-Dopachrome <=> 5,6-Dihydroxyindole-2-carboxylate (R03673, EC 5.3.3.12). Catalysed by dopachrome tautomerase: dct (116723222).
* 5,6-Dihydroxyindole-2-carboxylate => 5,6-Indolequinone-2-carboxylic acid. 2 5,6-Dihydroxyindole-2-carboxylate + Oxygen <=> 2 5,6-Indolequinone-2-carboxylic acid + 2 H2O (R08965, EC 1.14.18.-). Catalysed by tyrosinase-related protein 1: tyrp1b (116720169), tyrp1 (116732941).
* 5,6-Dihydroxyindole => Indole-5,6-quinone. 2 5,6-Dihydroxyindole + Oxygen <=> 2 Indole-5,6-quinone + 2 H2O (R04884, EC 1.14.18.1). Catalysed by tyrosinase: tyr, 116728342.
* L-Tyrosine => Tyramine. L-Tyrosine <=> Tyramine + CO2 (R00736, EC 4.1.1.28). Catalysed by aromatic-L-amino-acid/L-tryptophan decarboxylase: ddc.
* Tyramine => 4-Hydroxyphenylacetaldehyde. Tyramine + H2O + Oxygen <=> 4-Hydroxyphenylacetaldehyde + Ammonia + Hydrogen peroxide (R02382, EC 1.4.3.21, 1.4.3.4). Catalysed by monoamine oxidase: maoa (116722988), 116724916; primary-amine oxidase: aoc2 (116735864).
* 4-Hydroxyphenylacetaldehyde <=> 4-Hydroxyphenylacetate. 4-Hydroxyphenylacetaldehyde + NAD+ + H2O <=> 4-Hydroxyphenylacetate + NADH + H+ (R02695, EC 1.2.1.5). Catalysed by aldehyde dehydrogenase (NAD(P)+): aldh3b4, aldh3b1.
* 3-Fumarylpyruvate => Pyruvate + Fumarate. 3-Fumarylpyruvate + H2O <=> Fumarate + Pyruvate (R01085, EC 3.7.1.5). Catalysed by acylpyruvate hydrolase: fahd1 (116734873).
* Gentisate aldehyde => 2,5-Dihydroxybenzoate. 2,5-Dihydroxybenzoate + Hydrogen peroxide <=> Gentisate aldehyde + Oxygen + H2O (R02657, EC 1.2.3.1). Catalysed by aldehyde oxidase: aox6 (116716236).
* 4-Hydroxyphenylacetaldehyde <=> 4-Hydroxyphenylacetate. 4-Hydroxyphenylacetaldehyde + NADP+ + H2O <=> 4-Hydroxyphenylacetate + NADPH + H+ (R02697, EC 1.2.1.5). Catalysed by aldehyde dehydrogenase (NAD(P)+): aldh3b4, aldh3b1.
* L-Tyrosine => Dopaquinone. 3,4-Dihydroxy-L-phenylalanine + L-Tyrosine + Oxygen <=> Dopaquinone + 3,4-Dihydroxy-L-phenylalanine + H2O (R02078, EC 1.14.18.1). Catalysed by tyrosinase: tyr, 116728342.
* 3-(4-Hydroxyphenyl)pyruvate <=> 2-Hydroxy-3-(4-hydroxyphenyl)propenoate (R03342, EC 5.3.2.1). Catalysed by phenylpyruvate tautomerase: mif (116714232).
* Dopamine => 3,4-Dihydroxyphenylacetaldehyde. Dopamine + H2O + Oxygen <=> 3,4-Dihydroxyphenylacetaldehyde + Ammonia + Hydrogen peroxide (R04300, EC 1.4.3.21, 1.4.3.4). Catalysed by monoamine oxidase: maoa, 116724916; primary-amine oxidase: aoc2.
* Dopamine => 3-Methoxytyramine. S-Adenosyl-L-methionine + Dopamine <=> S-Adenosyl-L-homocysteine + 3-Methoxytyramine (R04301, EC 2.1.1.6). Catalysed by catechol O-methyltransferase: tomt, comtb.
* 3-Methoxytyramine => 3-Methoxy-4-hydroxyphenylacetaldehyde. 3-Methoxytyramine + H2O + Oxygen <=> 3-Methoxy-4-hydroxyphenylacetaldehyde + Hydrogen peroxide + Ammonia (R04890, EC 1.4.3.4). Catalysed by monoamine oxidase: maoa, 116724916.
* 3-Methoxy-4-hydroxyphenylacetaldehyde => Homovanillate. 3-Methoxy-4-hydroxyphenylacetaldehyde + NAD+ + H2O <=> Homovanillate + NADH + H+ (R04888, EC 1.2.1.5). Catalysed by aldehyde dehydrogenase (NAD(P)+): aldh3b4, aldh3b1.
* 3-Methoxy-4-hydroxyphenylacetaldehyde => Homovanillate. 3-Methoxy-4-hydroxyphenylacetaldehyde + NADP+ + H2O <=> Homovanillate + NADPH + H+ (R04889, EC 1.2.1.5). Catalysed by aldehyde dehydrogenase (NAD(P)+): aldh3b4, aldh3b1.
* L-Noradrenaline => 3,4-Dihydroxymandelaldehyde. L-Noradrenaline + H2O + Oxygen <=> 3,4-Dihydroxymandelaldehyde + Ammonia + Hydrogen peroxide (R02532, EC 1.4.3.4). Catalysed by monoamine oxidase: maoa, 116724916.
* 3,4-Dihydroxymandelaldehyde <=> 3,4-Dihydroxymandelate. 3,4-Dihydroxymandelaldehyde + NAD+ + H2O <=> 3,4-Dihydroxymandelate + NADH + H+ (R04882, EC 1.2.1.5). Catalysed by aldehyde dehydrogenase (NAD(P)+): aldh3b4, aldh3b1.
* 3,4-Dihydroxymandelate <=> 3-Methoxy-4-hydroxymandelate. S-Adenosyl-L-methionine + 3,4-Dihydroxymandelate <=> S-Adenosyl-L-homocysteine + 3-Methoxy-4-hydroxymandelate (R04887, EC 2.1.1.6). Catalysed by catechol O-methyltransferase: tomt, comtb.
* 3,4-Dihydroxymandelaldehyde <=> 3,4-Dihydroxymandelate. 3,4-Dihydroxymandelaldehyde + NADP+ + H2O <=> 3,4-Dihydroxymandelate + NADPH + H+ (R04883, EC 1.2.1.5). Catalysed by aldehyde dehydrogenase (NAD(P)+): aldh3b4, aldh3b1.
* L-Noradrenaline => L-Normetanephrine. S-Adenosyl-L-methionine + L-Noradrenaline <=> S-Adenosyl-L-homocysteine + L-Normetanephrine (R02534, EC 2.1.1.6). Catalysed by catechol O-methyltransferase: tomt, comtb.
* L-Normetanephrine => 3-Methoxy-4-hydroxyphenylglycolaldehyde. L-Normetanephrine + H2O + Oxygen <=> 3-Methoxy-4-hydroxyphenylglycolaldehyde + Ammonia + Hydrogen peroxide (R04893, EC 1.4.3.4). Catalysed by monoamine oxidase: maoa, 116724916.
* 3-Methoxy-4-hydroxyphenylglycolaldehyde => 3-Methoxy-4-hydroxymandelate. 3-Methoxy-4-hydroxyphenylglycolaldehyde + NAD+ + H2O <=> 3-Methoxy-4-hydroxymandelate + NADH + H+ (R04891, EC 1.2.1.5). Catalysed by aldehyde dehydrogenase (NAD(P)+): aldh3b4, aldh3b1.
* 3-Methoxy-4-hydroxyphenylglycolaldehyde => 3-Methoxy-4-hydroxymandelate. 3-Methoxy-4-hydroxyphenylglycolaldehyde + NADP+ + H2O <=> 3-Methoxy-4-hydroxymandelate + NADPH + H+ (R04892, EC 1.2.1.5). Catalysed by aldehyde dehydrogenase (NAD(P)+): aldh3b4, aldh3b1.
* L-Adrenaline => 3,4-Dihydroxymandelaldehyde. L-Adrenaline + H2O + Oxygen <=> 3,4-Dihydroxymandelaldehyde + Methylamine + Hydrogen peroxide (R02919, EC 1.4.3.4). Catalysed by monoamine oxidase: maoa, 116724916.
* L-Adrenaline => L-Metanephrine. S-Adenosyl-L-methionine + L-Adrenaline <=> S-Adenosyl-L-homocysteine + L-Metanephrine (R02920, EC 2.1.1.6). Catalysed by catechol O-methyltransferase: tomt, comtb.
* L-Metanephrine => 3-Methoxy-4-hydroxyphenylglycolaldehyde. L-Metanephrine + H2O + Oxygen <=> 3-Methoxy-4-hydroxyphenylglycolaldehyde + Hydrogen peroxide + Methylamine (R04894, EC 1.4.3.4). Catalysed by monoamine oxidase: maoa, 116724916.
* 3,4-Dihydroxyphenylethyleneglycol <=> 3,4-Dihydroxymandelaldehyde. 3,4-Dihydroxyphenylethyleneglycol + NAD+ <=> 3,4-Dihydroxymandelaldehyde + NADH + H+ (R04880, EC 1.1.1.1). Catalysed by S-(hydroxymethyl)glutathione dehydrogenase / alcohol dehydrogenase: 116709604, 116709607, 116709608, 116709609, 116709611, 116714318, 116714319.
* 3,4-Dihydroxyphenylethyleneglycol => 3-Methoxy-4-hydroxyphenylethyleneglycol. S-Adenosyl-L-methionine + 3,4-Dihydroxyphenylethyleneglycol <=> S-Adenosyl-L-homocysteine + 3-Methoxy-4-hydroxyphenylethyleneglycol (R04881, EC 2.1.1.6). Catalysed by catechol O-methyltransferase: tomt, comtb.

Compounds on the reference map, across all species
Pyruvate; Succinate; L-Tyrosine; Fumarate; Phenol; Acetoacetate; Succinate semialdehyde; 3,4-Dihydroxy-L-phenylalanine; Tyramine; Hydroquinone; Homogentisate; L-Noradrenaline; 2,5-Dihydroxybenzoate; 4-Hydroxyphenylacetate; L-Adrenaline; 4-Coumarate; Dopaquinone; 4-Maleylacetoacetate; 3,5-Diiodo-L-tyrosine; 4-Fumarylacetoacetate; 3,4-Dihydroxyphenylacetate; 3-(4-Hydroxyphenyl)pyruvate; Maleic acid; L-Dopachrome; Thyroxine; Rosmarinate; Maleylpyruvate; N-Methyltyramine; Triiodothyronine; 3-Fumarylpyruvate; 3-Iodo-L-tyrosine; 2-Oxohept-3-enedioate; 4-Chlorophenylacetate; Dopamine; 4-Hydroxyphenylacetaldehyde; (R)-3-(4-Hydroxyphenyl)lactate; 3,4-Dihydroxyphenylacetaldehyde; 3-(3,4-Dihydroxyphenyl)pyruvate; 5-Carboxy-2-oxohept-3-enedioate; 5,6-Dihydroxyindole-2-carboxylate; 5-Carboxymethyl-2-hydroxymuconate; 3-Amino-3-(4-hydroxyphenyl)propanoate; 2-Hydroxy-5-carboxymethylmuconate semialdehyde; 4-(L-Alanin-3-yl)-2-hydroxy-cis,cis-muconate 6-semialdehyde; 5-(L-Alanin-3-yl)-2-hydroxy-cis,cis-muconate 6-semialdehyde; 4-Hydroxyphenylacetyl-CoA; 2-Hydroxy-3-(4-hydroxyphenyl)propenoate; 3,4-Dihydroxyphenylethyleneglycol; 3,4-Dihydroxymandelaldehyde; 5,6-Dihydroxyindole; Indole-5,6-quinone; 3,4-Dihydroxymandelate; 3-Methoxy-4-hydroxyphenylacetaldehyde; Homovanillate; 3-Methoxy-4-hydroxyphenylglycolaldehyde; 3-Methoxy-4-hydroxymandelate; Gentisate aldehyde; 3-Methoxytyramine; L-Metanephrine; L-Normetanephrine; 3-Hydroxyphenylacetate; 3-Methoxy-4-hydroxyphenylethyleneglycol; 4-Hydroxyphenylacetylglutamic acid; p-Hydroxyphenylacetylglycine; 2-Hydroxyhepta-2,4-dienedioate; 2-Carboxy-2,3-dihydro-5,6-dihydroxyindole; 4-Hydroxyphenylethanol; Salidroside; Stizolobate; Stizolobinate; Hordenine; 2,4-Dihydroxyhept-2-enedioate; 3,4-Dihydroxyphenylpropanoate; Cysteinyldopa; Phaeomelanin; Eumelanin; 5,6-Indolequinone-2-carboxylic acid; (R)-3-(3,4-Dihydroxyphenyl)lactate; Atromentin

Modules complete in this genome
* Thyroid hormone biosynthesis, tyrosine => triiodothyronine/thyroxine (M00043)
* Catecholamine biosynthesis, tyrosine => dopamine => noradrenaline => adrenaline (M00042)
* Tyrosine degradation, tyrosine => homogentisate (M00044)

Related pathways
* Citrate cycle (TCA cycle); Phenylalanine metabolism; Phenylalanine, tyrosine and tryptophan biosynthesis; Pyruvate metabolism; Butanoate metabolism
